Citric Acid Cycle in Nitratireductor basaltis RR3 28
Subsystem of EMBL GEMs Nitratireductor basaltis RR3 28, a genome-scale metabolic model of Nitratireductor basaltis RR3 28. It holds 10 reactions and 9 genes.
The model file names no subsystems; reactions are grouped by the subsystem or pathway that their identifiers have in BiGG, VMH, KEGG or MetaCyc, so a group may be only a fragment of its pathway.

- Coenzyme A + S Succinyldihydrolipoamide => Succinyl-CoA + Dihydrolipoamide in the cytosol. Oxoglutarate dehydrogenase (dihydrolipoamide S-succinyltransferase) (EC 2.3.1.61), no gene assigned.
- ATP + Coenzyme A + Succinate <=> ADP + Phosphate + Succinyl-CoA in the cytosol. Succinyl-CoA synthetase (ADP-forming) (EC 6.2.1.5), encoded by WP_075995811.1 and WP_075997869.1.
- Fumarate + H2O <=> L-Malate in the cytosol. Fumarase (EC 4.2.1.2), encoded by WP_075995680.1 or WP_075996678.1.
- L-Malate + Nicotinamide adenine dinucleotide <=> H+ + Nicotinamide adenine dinucleotide - reduced + Oxaloacetate in the cytosol. Malate dehydrogenase (EC 1.1.1.37), encoded by WP_075997542.1.
- Acetyl-CoA + H2O + Oxaloacetate => Citrate + Coenzyme A + H+ in the cytosol. Citrate synthase (EC 2.3.3.3), encoded by WP_075996389.1.
- Citrate <=> Isocitrate in the cytosol. Aconitase (EC 4.2.1.3), encoded by WP_075997496.1.
- Cis-Aconitate + H2O <=> Isocitrate in the cytosol. Aconitase (half-reaction B, Isocitrate hydro-lyase) (EC 4.2.1.3), encoded by WP_075997496.1.
- Isocitrate + Nicotinamide adenine dinucleotide phosphate <=> 2-Oxoglutarate + CO2 + Nicotinamide adenine dinucleotide phosphate - reduced in the cytosol. Isocitrate dehydrogenase (NADP) (EC 1.1.1.42), encoded by WP_075996589.1.
- 2-Oxoglutarate + H+ => CO2 + Succinic semialdehyde in the cytosol. 2 oxoglutarate decarboxylase (EC 4.1.1.71), encoded by WP_075997541.1.
- Citrate <=> Cis-Aconitate + H2O in the cytosol. Aconitase (half-reaction A, Citrate hydro-lyase) (EC 4.2.1.3), encoded by WP_075997496.1.